# Amino sugar and nucleotide sugar metabolism - Candidatus Planktophila versatilis
KEGG pathway pvs00520
Organism: Candidatus Planktophila versatilis (Prokaryotes > Bacteria > Actinomycetota > Planktophila)
Genes are placed on KEGG's reference pathway by orthology. The organism may not use every step.
Class: Metabolism > Glycan biosynthesis and metabolism

## UDP-MurNAc biosynthesis, Fru-6P => UDP-MurNAc (module M00995, complete in this genome)
(1) D-Fructose 6-phosphate => D-Glucosamine 6-phosphate. L-Glutamine + D-Fructose 6-phosphate <=> L-Glutamate + D-Glucosamine 6-phosphate (R00768, EC 2.6.1.16). Catalysed by glutamine---fructose-6-phosphate transaminase (isomerizing): A1sIA79_05430.
(2) D-Glucosamine 6-phosphate <=> alpha-D-Glucosamine 1-phosphate. alpha-D-Glucosamine 1-phosphate <=> D-Glucosamine 6-phosphate (R02060, EC 5.4.2.10). Catalysed by phosphoglucosamine mutase: A1sIA79_05435.
(3) alpha-D-Glucosamine 1-phosphate => N-Acetyl-alpha-D-glucosamine 1-phosphate. Acetyl-CoA + alpha-D-Glucosamine 1-phosphate <=> CoA + N-Acetyl-alpha-D-glucosamine 1-phosphate (R05332, EC 2.3.1.157). Catalysed by bifunctional UDP-N-acetylglucosamine pyrophosphorylase / glucosamine-1-phosphate N-acetyltransferase: A1sIA79_00565.
(4) N-Acetyl-alpha-D-glucosamine 1-phosphate => UDP-N-acetyl-alpha-D-glucosamine. UTP + N-Acetyl-alpha-D-glucosamine 1-phosphate <=> Diphosphate + UDP-N-acetyl-alpha-D-glucosamine (R00416, EC 2.7.7.23). Catalysed by bifunctional UDP-N-acetylglucosamine pyrophosphorylase / glucosamine-1-phosphate N-acetyltransferase: A1sIA79_00565.
(5) UDP-N-acetyl-alpha-D-glucosamine => UDP-N-acetyl-3-(1-carboxyvinyl)-D-glucosamine. Phosphoenolpyruvate + UDP-N-acetyl-alpha-D-glucosamine <=> UDP-N-acetyl-3-(1-carboxyvinyl)-D-glucosamine + Orthophosphate (R00660, EC 2.5.1.7). Catalysed by UDP-N-acetylglucosamine 1-carboxyvinyltransferase: A1sIA79_01220.
(6) UDP-N-acetyl-3-(1-carboxyvinyl)-D-glucosamine => UDP-N-acetylmuramate. UDP-N-acetylmuramate + NAD+ <=> UDP-N-acetyl-3-(1-carboxyvinyl)-D-glucosamine + NADH + H+ (R03191, EC 1.3.1.98). Catalysed by UDP-N-acetylmuramate dehydrogenase: A1sIA79_05690. Alternatively: UDP-N-acetylmuramate + NADP+ <=> UDP-N-acetyl-3-(1-carboxyvinyl)-D-glucosamine + NADPH + H+ (R03192, EC 1.3.1.98). Catalysed by UDP-N-acetylmuramate dehydrogenase: A1sIA79_05690.

## GDP-Man biosynthesis, Fru-6P => GDP-Man (module M01000, complete in this genome)
(1) D-Fructose 6-phosphate <=> D-Mannose 6-phosphate. D-Mannose 6-phosphate <=> D-Fructose 6-phosphate (R00772, EC 5.3.1.8). Catalysed by mannose-6-phosphate isomerase: A1sIA79_03595.
(2) D-Mannose 6-phosphate <=> D-Mannose 1-phosphate (R01818, EC 5.4.2.8). Catalysed by phosphomannomutase: A1sIA79_04865, A1sIA79_05085.
(3) D-Mannose 1-phosphate <=> GDP-mannose. GTP + D-Mannose 1-phosphate <=> Diphosphate + GDP-mannose (R00885, EC 2.7.7.13). Catalysed by mannose-1-phosphate guanylyltransferase: A1sIA79_04890.

## UDP-Gal biosynthesis, Gal => UDP-Gal (module M00554, complete in this genome)
(1) alpha-D-Galactose => alpha-D-Galactose 1-phosphate. ATP + alpha-D-Galactose <=> ADP + alpha-D-Galactose 1-phosphate (R01092, EC 2.7.1.6). Catalysed by galactokinase: A1sIA79_01580.
(2) alpha-D-Galactose 1-phosphate <=> UDP-alpha-D-galactose. UDP-glucose + alpha-D-Galactose 1-phosphate <=> D-Glucose 1-phosphate + UDP-alpha-D-galactose (R00955, EC 2.7.7.12). Catalysed by UDPglucose--hexose-1-phosphate uridylyltransferase: A1sIA79_01585.

## UDP-GlcA/GalA biosynthesis, UDP-Glc => UDP-GlcA => UDP-GalA (module M00999, complete in this genome)
(1) UDP-glucose => UDP-glucuronate. UDP-glucose + H2O + 2 NAD+ <=> UDP-glucuronate + 2 NADH + 2 H+ (R00286, EC 1.1.1.22). Catalysed by UDPglucose 6-dehydrogenase: A1sIA79_05040.
(2) UDP-glucuronate <=> UDP-D-galacturonate (R01385, EC 5.1.3.6). Catalysed by UDP-glucuronate 4-epimerase: A1sIA79_00165.

## Further reactions
  alpha-D-Glucose => alpha-D-Glucose 6-phosphate. ATP + alpha-D-Glucose <=> ADP + alpha-D-Glucose 6-phosphate (R01786, EC 2.7.1.2). Catalysed by glucokinase: A1sIA79_03895.
  UDP-glucuronate => UDP-D-xylose. UDP-glucuronate <=> UDP-D-xylose + CO2 (R01384, EC 4.1.1.35). Catalysed by UDP-glucuronate decarboxylase: A1sIA79_01660.
  UDP-glucose <=> UDP-alpha-D-galactose (R00291, EC 5.1.3.2). Catalysed by UDP-glucose 4-epimerase: A1sIA79_00110.
  alpha-D-Glucose 6-phosphate <=> beta-D-Fructose 6-phosphate (R02740, EC 5.3.1.9). Catalysed by glucose-6-phosphate isomerase: A1sIA79_02900.
  alpha-D-Glucose 6-phosphate <=> D-Fructose 6-phosphate (R13199, EC 5.3.1.9). Catalysed by glucose-6-phosphate isomerase: A1sIA79_02900.
  D-Glucose 1-phosphate => dTDP-glucose. dTTP + D-Glucose 1-phosphate <=> Diphosphate + dTDP-glucose (R02328, EC 2.7.7.24). Catalysed by glucose-1-phosphate thymidylyltransferase: A1sIA79_00155.
  GDP-mannose <=> GDP-L-galactose (R00889, EC 5.1.3.18). Catalysed by GDP-D-mannose 3', 5'-epimerase: A1sIA79_00250.
  GDP-mannose <=> GDP-L-gulose (R07672, EC 5.1.3.18). Catalysed by GDP-D-mannose 3', 5'-epimerase: A1sIA79_00250.
  D-Fructose => D-Fructose 6-phosphate. ATP + D-Fructose <=> ADP + D-Fructose 6-phosphate (R00760, EC 2.7.1.4). Catalysed by fructokinase: A1sIA79_00260.

## Compounds on the reference map, across all species
UDP-glucose; D-Glucose; UDP-N-acetyl-alpha-D-glucosamine; UDP-alpha-D-galactose; D-Fructose 6-phosphate; D-Fructose; GDP-mannose; D-Glucose 1-phosphate; N-Acetyl-D-glucosamine; D-Mannose; UDP-glucuronate; D-Xylose; UDP-D-xylose; D-Glucuronate; UDP-N-acetyl-D-galactosamine; D-Arabinose; L-Arabinose; alpha-D-Glucose; D-Mannose 6-phosphate; GDP-L-fucose; D-Glucosamine; D-Galacturonate; D-Glucosamine 6-phosphate; N-Acetyl-D-glucosamine 6-phosphate; GDP-glucose; alpha-D-Galactose 1-phosphate; Chitin; ADP-glucose; CDP-glucose; UDP-D-galacturonate; D-Mannose 1-phosphate; N-Acetyl-D-mannosamine; alpha-D-Glucose 6-phosphate; Pectin; Chitosan; dTDP-glucose; UDP-L-arabinose; GDP-D-mannuronate; alpha-D-Galactose; L-Fucose; UDP-N-acetylmuramate; N-Acetyl-D-galactosamine; UDP-N-acetyl-D-mannosamine; UDP-apiose; Chitobiose; D-Galactosamine; GDP-L-galactose; 1,4-beta-D-Xylan; Arabinan; N-Acetylmuramate; L-Fucose 1-phosphate; UDP-alpha-D-galactofuranose; alpha-D-Xylose 1-phosphate; beta-L-Arabinose 1-phosphate; 1-Phospho-alpha-D-galacturonate; N-Acetyl-D-mannosamine 6-phosphate; N-Acetyl-alpha-D-glucosamine 1-phosphate; UDP-N-acetyl-3-(1-carboxyvinyl)-D-glucosamine; D-Glucuronate 1-phosphate; D-Glucosaminide; alpha-D-Glucosamine 1-phosphate; N-Acetyl-D-galactosamine 6-phosphate; D-Galactosamine 6-phosphate; UDP-6-sulfoquinovose; GDP-L-gulose; alpha-D-Arabinopyranose 1-phosphate; N-Acetylmuramic acid 6-phosphate; GDP-D-arabinopyranose; N-Acetyl-alpha-D-galactosamine 1-phosphate; UDP-L-arabinofuranose; 1,6-Anhydro-N-acetyl-beta-muramate; N-Acetylmuramic acid alpha-1-phosphate; alpha-D-Galactosamine 1-phosphate

## Modules complete in this genome
  UDP-Gal biosynthesis, Gal => UDP-Gal (M00554)
  UDP-GlcNAc biosynthesis, prokaryotes, Fru-6P => UDP-GlcNAc (M00909)
  UDP-MurNAc biosynthesis, Fru-6P => UDP-MurNAc (M00995)
  UDP-GlcA/GalA biosynthesis, UDP-Glc => UDP-GlcA => UDP-GalA (M00999)
  GDP-Man biosynthesis, Fru-6P => GDP-Man (M01000)

## Related pathways
  Glycolysis / Gluconeogenesis; Pentose and glucuronate interconversions; Fructose and mannose metabolism; Galactose metabolism; Ascorbate and aldarate metabolism; Starch and sucrose metabolism; Streptomycin biosynthesis; Polyketide sugar unit biosynthesis; Acarbose and validamycin biosynthesis; Biosynthesis of various nucleotide sugars; Peptidoglycan biosynthesis
